O-Antigen nucleotide sugar biosynthesis - Martelella mediterranea
KEGG pathway mmed00541
Organism: Martelella mediterranea (Prokaryotes > Bacteria > Alphaproteobacteria > Martelella)
Projected from a reference pathway through KEGG orthologs, so not all of it need apply to this organism.
Class: Metabolism > Glycan biosynthesis and metabolism

The O-antigen is a repetitive glycan polymer with a repeat unit of two to six sugar residues, and comprises the outermost and immunogenic domain of the lipopolysaccharide (map00540). Most of the sugar residues are derived from nucleotide sugars and the genes for their biosynthesis seem to be well conserved among Gram-negative bacterial species. They include UDP-sugars synthesized from Glc-1P via UDP-Glc or from GlcNAc-1P via UDP-GlcNAc, GDP-sugars synthesized from Fru-6P via GDP-Man, and dTDP-sugars and CDP-sugars synthesized from Glc-1P via dTDP-Glc and CDP-Glc, respectively. CMP-sugars are also synthesized from UDP-GlcNAc. The O-antigen nucleotide sugar biosynthesis genes often form gene clusters with glycosyltransferase genes and other processing genes such as for translocation and polymerization.

[dTDP-L-Rha biosynthesis, Glc-1P => dTDP-L-Rha (module M00793, complete in this genome)]
Step 1: D-Glucose 1-phosphate => dTDP-glucose. dTTP + D-Glucose 1-phosphate <=> Diphosphate + dTDP-glucose (R02328, EC 2.7.7.24). Catalysed by glucose-1-phosphate thymidylyltransferase: rmlA1 (Mame_00246).
Step 2: dTDP-glucose => dTDP-4-oxo-6-deoxy-D-glucose. dTDP-glucose <=> dTDP-4-oxo-6-deoxy-D-glucose + H2O (R06513, EC 4.2.1.46). Catalysed by dTDP-glucose 4,6-dehydratase: rffG (Mame_00248).
Step 3: dTDP-4-oxo-6-deoxy-D-glucose <=> dTDP-4-dehydro-beta-L-rhamnose (R06514, EC 5.1.3.13). Catalysed by dTDP-4-dehydrorhamnose 3,5-epimerase: rfbC (Mame_00249).
Step 4: dTDP-4-dehydro-beta-L-rhamnose => dTDP-L-rhamnose. dTDP-L-rhamnose + NADP+ <=> dTDP-4-dehydro-beta-L-rhamnose + NADPH + H+ (R02777, EC 1.1.1.133). Catalysed by dTDP-4-dehydrorhamnose reductase: rfbD (Mame_00247).

[GDP-L-Fuc biosynthesis, GDP-Man => GDP-L-Fuc (module M01016, complete in this genome)]
Step 1: GDP-mannose => GDP-4-dehydro-6-deoxy-D-mannose. GDP-mannose <=> GDP-4-dehydro-6-deoxy-D-mannose + H2O (R00888, EC 4.2.1.47). Catalysed by GDPmannose 4,6-dehydratase: gmd (Mame_03680).
Step 2: GDP-4-dehydro-6-deoxy-D-mannose => GDP-L-fucose. GDP-L-fucose + NADP+ <=> GDP-4-dehydro-6-deoxy-D-mannose + NADPH + H+ (R05692, EC 1.1.1.271). Catalysed by GDP-L-fucose synthase: fcl (Mame_03681).

[CMP-KDO biosynthesis, ribulose-5P => CMP-KDO (module M00063, partly present)]
Step 1: D-Ribulose 5-phosphate <=> D-Arabinose 5-phosphate. D-Arabinose 5-phosphate <=> D-Ribulose 5-phosphate (R01530, EC 5.3.1.13). Catalysed by arabinose-5-phosphate isomerase: kdsD (Mame_01000).
Step 2: D-Arabinose 5-phosphate => 3-Deoxy-D-manno-octulosonate 8-phosphate. 3-Deoxy-D-manno-octulosonate 8-phosphate + Orthophosphate <=> Phosphoenolpyruvate + D-Arabinose 5-phosphate + H2O (R03254, EC 2.5.1.55). Catalysed by 2-dehydro-3-deoxyphosphooctonate aldolase (KDO 8-P synthase): kdsA (Mame_02755).
Step 3: 3-Deoxy-D-manno-octulosonate 8-phosphate => 3-Deoxy-D-manno-octulosonate. Reaction R03350. No gene is listed for this step.
Step 4: 3-Deoxy-D-manno-octulosonate => CMP-3-deoxy-D-manno-octulosonate. CTP + 3-Deoxy-D-manno-octulosonate <=> Diphosphate + CMP-3-deoxy-D-manno-octulosonate (R03351, EC 2.7.7.38). Catalysed by 3-deoxy-manno-octulosonate cytidylyltransferase (CMP-KDO synthetase): kdsB (Mame_01490).

[Further reactions]
UDP-glucose => UDP-glucuronate. UDP-glucose + H2O + 2 NAD+ <=> UDP-glucuronate + 2 NADH + 2 H+ (R00286, EC 1.1.1.22). Catalysed by UDPglucose 6-dehydrogenase: ugd (Mame_03165).
N-Acetyl-D-mannosamine => N-Acetyl-D-mannosamine 6-phosphate. ATP + N-Acetyl-D-mannosamine <=> ADP + N-Acetyl-D-mannosamine 6-phosphate (R02705, EC 2.7.1.60). Catalysed by N-acetylmannosamine-6-phosphate 2-epimerase / N-acetylmannosamine kinase: nanE_2 (Mame_01894).
UDP-N-acetyl-alpha-D-glucosamine <=> UDP-N-acetyl-D-mannosamine (R00420, EC 5.1.3.14). Catalysed by UDP-N-acetylglucosamine 2-epimerase (non-hydrolysing): wecB (Mame_02628).
D-Mannose 1-phosphate <=> GDP-mannose. GTP + D-Mannose 1-phosphate <=> Diphosphate + GDP-mannose (R00885, EC 2.7.7.13). Catalysed by mannose-1-phosphate guanylyltransferase: algA_1 (Mame_00083); mannose-1-phosphate guanylyltransferase / mannose-6-phosphate isomerase: algA_2 (Mame_02307).
D-Glucose 1-phosphate <=> UDP-glucose. UTP + D-Glucose 1-phosphate <=> Diphosphate + UDP-glucose (R00289, EC 2.7.7.9). Catalysed by UTP--glucose-1-phosphate uridylyltransferase: gtaB (Mame_00999).
N-Acetyl-alpha-D-glucosamine 1-phosphate => UDP-N-acetyl-alpha-D-glucosamine. UTP + N-Acetyl-alpha-D-glucosamine 1-phosphate <=> Diphosphate + UDP-N-acetyl-alpha-D-glucosamine (R00416, EC 2.7.7.23). Catalysed by bifunctional UDP-N-acetylglucosamine pyrophosphorylase / glucosamine-1-phosphate N-acetyltransferase: glmU_2 (Mame_02811).

[Compounds on the reference map, across all species]
UDP-glucose; UDP-N-acetyl-alpha-D-glucosamine; UDP-alpha-D-galactose; D-Fructose 6-phosphate; GDP-mannose; D-Glucose 1-phosphate; CMP-N-acetylneuraminate; UDP-glucuronate; UDP-N-acetyl-D-galactosamine; N-Acetylneuraminate; D-Mannose 6-phosphate; GDP-L-fucose; CDP-glucose; UDP-D-galacturonate; D-Mannose 1-phosphate; N-Acetyl-D-mannosamine; dTDP-4-dehydro-beta-L-rhamnose; dTDP-glucose; UDP-N-acetyl-D-mannosamine; CDP-4-dehydro-6-deoxy-D-glucose; GDP-4-dehydro-6-deoxy-D-mannose; CDP-abequose; UDP-L-iduronate; GDP-6-deoxy-D-talose; GDP-6-deoxy-D-mannose; dTDP-6-deoxy-beta-L-talose; dTDP-L-rhamnose; CDP-3,6-dideoxy-D-glucose; CDP-3,6-dideoxy-D-mannose; UDP-alpha-D-galactofuranose; dTDP-4-amino-4,6-dideoxy-D-glucose; CDP-4-dehydro-3,6-dideoxy-D-glucose; dTDP-4-amino-4,6-dideoxy-D-galactose; N-Acetyl-alpha-D-glucosamine 1-phosphate; UDP-N-acetyl-2-amino-2-deoxy-D-glucuronate; UDP-2-acetamido-4-dehydro-2,6-dideoxyglucose; UDP-2-acetamido-4-amino-2,4,6-trideoxy-alpha-D-glucose; dTDP-4-acetamido-4,6-dideoxy-D-glucose; UDP-N-acetyl-D-mannosaminouronate; dTDP-D-fucose; dTDP-4-oxo-6-deoxy-D-glucose; dTDP-3-oxo-6-deoxy-D-glucose; dTDP-3-amino-3,6-dideoxy-D-glucose; UDP-N-acetyl-D-galactosaminuronic acid; CDP-4-dehydro-3,6-dideoxy-D-glucose epimer; CDP-ascarylose; UDP-2,3-diacetamido-2,3-dideoxy-alpha-D-glucuronate; UDP-2,3-diacetamido-2,3-dideoxy-alpha-D-mannuronate; UDP-2-acetamido-2,6-dideoxy-beta-L-arabino-hexos-4-ulose; dTDP-3-amino-3,6-dideoxy-alpha-D-galactopyranose; dTDP-3-dehydro-6-deoxy-alpha-D-galactopyranose; UDP-4-amino-4,6-dideoxy-N-acetyl-beta-L-altrosamine; UDP-2,4-bis(acetamido)-2,4,6-trideoxy-beta-L-altropyranose; 2,4-Bis(acetamido)-2,4,6-trideoxy-beta-L-altropyranose; Pseudaminic acid; CMP-pseudaminic acid; dTDP-3-acetamido-3,6-dideoxy-alpha-D-galactopyranose; UDP-2-acetamido-3-amino-2,3-dideoxy-alpha-D-glucuronate; UDP-2-acetamido-2-deoxy-alpha-D-ribo-hex-3-uluronate; dTDP-4-acetamido-4,6-dideoxy-alpha-D-galactose; GDP-4-dehydro-3,6-dideoxy-alpha-D-mannose; GDP-beta-L-colitose; GDP-4-amino-4,6-dideoxy-alpha-D-mannose; GDP-4-acetamido-4,6-dideoxy-alpha-D-mannose; dTDP-alpha-D-fucofuranose; UDP-2-acetamido-2,6-dideoxy-beta-L-talose; UDP-2-acetamido-2,6-dideoxy-beta-L-lyxo-4-hexulose; UDP-N-acetyl-beta-L-fucosamine; UDP-2-acetamido-2-deoxy-alpha-D-galacturonamide; UDP-2,3-dideoxy-2-acetamido-3-acetamidino-alpha-D-mannuronic acid; UDP-2-acetamido-4-(D-alanylamino)-2,4,6-trideoxy-alpha-D-glucopyranose; UDP-2-acetamido-4-(D-alanylamino)-2,4,6-trideoxy-alpha-D-mannopyranose; 2-Acetamido-4-(D-alanylamino)-2,4,6-trideoxy-D-mannopyranose; 5-N-Acetyl-7-N-(D-alanyl)-legionaminic acid; CMP-5-N-acetyl-7-N-(D-alanyl)-legionaminic acid; UDP-2,4-diacetamido-2,4,6-trideoxy-beta-L-idose; UDP-2,4-diacetamido-2,4,6-trideoxy-beta-L-gulose; 2,4-Diacetamido-2,4,6-trideoxy-beta-L-gulose; 5,7-Diacetamido-3,5,7,9-tetradeoxy-L-glycero-D-galacto-non-2-ulosonic acid; CMP-5,7-diacetamido-3,5,7,9-tetradeoxy-L-glycero-D-galacto-non-2-ulosonic acid; dTDP-3-acetamido-3,6-dideoxy-alpha-D-glucose; UDP-2-acetamido-2,6-dideoxy-beta-L-mannose; UDP-2-acetamido-2,6-dideoxy-beta-L-glucose; UDP-2-acetamido-2,6-dideoxy-alpha-D-galactose; UDP-2-acetamido-2,6-dideoxy-alpha-D-glucose; UDP-2,6-dideoxy-2-acetamidino-beta-L-galactose; UDP-4-amino-4,6-dideoxy-N-acetyl-beta-L-idosamine; GDP-N-formyl-alpha-D-perosamine; UDP-2-acetamido-4-amino-2,4,6-trideoxy-D-galactose; UDP-2-acetamido-2-deoxy-L-altruronic acid

[Modules complete in this genome]
dTDP-L-Rha biosynthesis, Glc-1P => dTDP-L-Rha (M00793)
GDP-L-Fuc biosynthesis, GDP-Man => GDP-L-Fuc (M01016)

[Related pathways]
Amino sugar and nucleotide sugar metabolism
